MapMan bin: Phytohormone action > cytokinin > perception and signal transduction > B-type ARR response activator
Species: Eragrostis curvula
Database: MapMan bin assignment (PLAZA 5.0)
Identifier: 11.4.2.4
Parent bin: Phytohormone action > cytokinin > perception and signal transduction

Genes assigned to this bin (11):
EJB05_00862, EJB05_07486, EJB05_18044, EJB05_19395, EJB05_21725, EJB05_27995, EJB05_28015, EJB05_41720, EJB05_51362, EJB05_51371, EJB05_51574
